# DNA damage response > homologous recombination repair (HR) > Smc5-Smc6 complex > NSE2-SMC5-SMC6 subcomplex > SUMO-ligase component HYP2/NSE2

Organism: Ananas comosus
Source: MapMan bin assignment (PLAZA 5.0)

Genes assigned to this bin (1):
- LOC109721876 (E3 SUMO-protein ligase MMS21)

Identifier: 14.3.6.1.3
Parent bin: DNA damage response > homologous recombination repair (HR) > Smc5-Smc6 complex > NSE2-SMC5-SMC6 subcomplex
